XMP biosynthesis via de novo pathway in Neisseria shayeganii 871

Class: Purine metabolism. Proteins placed by automatic annotation (unreviewed entries).

Sub-pathway: XMP from IMP
Step 1 of 1: IMP dehydrogenase (EC 1.1.1.205). Genes: guaB (HMPREF9371_0411, G4CFM2)
  IMP + NAD(+) + H2O = XMP + NADH + H(+) [RHEA:11708]
